Beta-ketoadipate pathway in Amycolatopsis acidicola

Class: Aromatic compound metabolism. Proteins placed by automatic annotation (unreviewed entries).

Sub-pathway: 5-oxo-4,5-dihydro-2-furylacetate from catechol
Step 3 of 3: muconolactone Delta-isomerase (EC 5.3.3.4). Genes: catC (FPZ12_037685, A0A5N0UNF0)
  (S)-muconolactone = (4,5-dihydro-5-oxofuran-2-yl)-acetate [RHEA:12348]
